Organism: Anthoceros agrestis
Source: MapMan bin assignment (PLAZA 5.0)

Genes assigned to this bin (2):
- AagrBONN_evm.TU.Sc2ySwM_117.1269
- AagrBONN_evm.TU.Sc2ySwM_368.228

MapMan bin: Protein modification > phosphorylation > TKL protein kinase superfamily > protein kinase (WAK/WAKL)
Identifier: 18.4.1.25
Parent bin: Protein modification > phosphorylation > TKL protein kinase superfamily
